Lipid metabolism > glycerolipid biosynthesis > phosphatidylglycerol > phosphatidylglycerophosphate phosphatase (PTPMT)
Brassica rapa, MapMan bin assignment (PLAZA 5.0)

Identifier: 5.2.7.4
Parent bin: Lipid metabolism > glycerolipid biosynthesis > phosphatidylglycerol

Genes assigned to this bin (4):
BraA03t11219Z, BraA04t18212Z, BraA05t19942Z, BraA10t43489Z
